Organism: Homo sapiens

Components:
HDAC3 (Histone deacetylase 3, UniProt O15379)
TBL1X (F-box-like/WD repeat-containing protein TBL1X, UniProt O60907)
NCOR1 (Nuclear receptor corepressor 1, UniProt O75376)
GPS2 (G protein pathway suppressor 2, UniProt Q13227)
ANKRD11 (Ankyrin repeat domain-containing protein 11, UniProt Q6UB99)
WDR87 (WD repeat-containing protein 87, UniProt Q6ZQQ6)
TBL1Y (F-box-like/WD repeat-containing protein TBL1Y, UniProt Q9BQ87)
TBL1XR1 (F-box-like/WD repeat-containing protein TBL1XR1, UniProt Q9BZK7)
SETD5 (Histone-lysine N-methyltransferase SETD5, UniProt Q9C0A6)
NCOR2 (Nuclear receptor corepressor 2, UniProt Q9Y618)

hu.MAP: huMAP3_05713.1
Evidence: machine learning method evidence used in automatic assertion (ECO:0008004)

Complex: Predicted complex ANKRD11-GPS2-HDAC3-NCOR1 and others
Complex Portal accession: CPX-11143